Hexose metabolism in Triticum urartu

Class: Carbohydrate metabolism. Proteins placed by automatic annotation (unreviewed entries).

Member: aldose 1-epimerase (EC 5.1.3.3). Genes: LOC125536377 (M7Y780)
  alpha-D-glucose = beta-D-glucose [RHEA:10264]
